A KEGG organism pathway
Organism: Burkholderia diffusa (Prokaryotes > Bacteria > Betaproteobacteria > Burkholderia)
The steps and any description are KEGG's general ones. This genome's genes are matched to them by orthology.

Genes
  WI26_21935: D-alanyl-D-alanine dipeptidase [K08641; EC 3.4.13.22]
  WI26_02350: D-alanine--D-alanine ligase [K01921; EC 6.3.2.4]
  WI26_09675: alanine racemase [K01775; EC 5.1.1.1]
  WI26_19135: alanine racemase [K01775; EC 5.1.1.1]
  WI26_02320: UDP-N-acetylmuramoyl-tripeptide--D-alanyl-D-alanine ligase [K01929; EC 6.3.2.10]
  WI26_02325: phospho-N-acetylmuramoyl-pentapeptide-transferase [K01000; EC 2.7.8.13]
  WI26_02340: UDP-N-acetylglucosamine--N-acetylmuramyl-(pentapeptide) pyrophosphoryl-undecaprenol N-acetylglucosamine transferase [K02563; EC 2.4.1.227]
  WI26_03375: glycosyl transferase [K02563; EC 2.4.1.227]

The pathway described above: Vancomycin resistance - Burkholderia diffusa
KEGG pathway bdf01502
Class: Human Diseases > Drug resistance: antimicrobial

Vancomycin (VCM) is a glycopeptide antibiotic agent that inhibits the synthesis of peptidolgycan in the production of bacterial cell walls. It is active in most Gram-positive bacteria and acts by binding to the D-Ala-D-Ala C-terminus of pentapeptide, thus blocking the addition of subunits to the peptidoglycan backbone. The resistance to VCM was first described among enterococci in the late 1980s in Europe. Subsequently, vancomycin-resistant enteococci (VRE) have been observed in many countries. The genes encoding resistance are carried on plasmids that can tranfer themselves from cell to cell and on tranponsons that can jump from plamids to the chromosome. Up to now, at least six resistance operon types are characterized, namely VanA, VanB, VanC, VanD, VanE and VanG. The VanA and VanB operons are detected on plasmids or in the chromosome, whereas the rest are found in the chromosome. In addition, Streptomyces, which is non-pathogenic, non-glycopeptide-producing actinomycete, also shows high-level resistance to VCM. In Streptomyces, novel genes (vanK and vanJ) are characterized with no counterparts found in the resistance clusters of pathogenic bacteria. The expression of vancomycin resistance pathway is induced by the VanS-VanR two component system, and D-Ala-D-Lac or D-Ala-D-Ser dipsipeptides are formed in place of D-Ala-D-Ala dipeptide. Thus, VCM cannot bind to pentadepsipeptide[D-Lac] or pentadepsipeptide[D-Ser]. The D-Ala-D-Lac variation shows high levels of resistance to VCM, especially in VanA type, wheras the D-Ala-D-Ser variation shows low levels of resistance. The modified pepidoglycan can interact with cross-linking enzymes (PBPs), thus cell wall is successfully formed.
